Isoprenoid biosynthesis in Phormidium yuhuli AB48

Genome GCF_023983615.1 (Cyanobacteriota); 11 of 18 orthologous groups present.

- GlpA, Glycerol-3-phosphate dehydrogenase (COG0578; EC 1.1.5.3): NEA10_RS15880 (WP_252662328.1, 561 aa)
  a quinone + sn-glycerol 3-phosphate = dihydroxyacetone phosphate + a quinol
- GpsA, Glycerol-3-phosphate dehydrogenase (COG0240; EC 1.1.1.94): NEA10_RS07585 (WP_252664721.1, 311 aa)
  (1) sn-glycerol 3-phosphate + NAD(+) = dihydroxyacetone phosphate + NADH + H(+). (2) sn-glycerol 3-phosphate + NADP(+) = dihydroxyacetone phosphate + NADPH + H(+)
- GldA, Glycerol dehydrogenase (COG0371; EC 1.1.1.6): NEA10_RS01935 (WP_252663530.1, 379 aa)
  glycerol + NAD(+) = dihydroxyacetone + NADH + H(+)
- LldD, Isopentenyl-diphosphate delta-isomerase (COG1304; EC 5.3.3.2): NEA10_RS12725 (WP_252660853.1, 349 aa)
  isopentenyl diphosphate = dimethylallyl diphosphate
- Dxr, 1-deoxy-D-xylulose 5-phosphate reductoisomerase (COG0743; EC 1.1.1.267): NEA10_RS19460 (WP_252662997.1, 395 aa)
  2-C-methyl-D-erythritol 4-phosphate + NADP(+) = 1-deoxy-D-xylulose 5-phosphate + NADPH + H(+)
- IspA, Geranylgeranyl pyrophosphate synthase (COG0142; EC 2.5.1.10): NEA10_RS01635 (WP_252665255.1, 307 aa), NEA10_RS10040 (WP_252665203.1, 323 aa)
  isopentenyl diphosphate + (2E)-geranyl diphosphate = (2E,6E)-farnesyl diphosphate + diphosphate
- IspD, 2-C-methyl-D-erythritol 4-phosphate cytidylyltransferase (COG1211; EC 2.7.7.60): NEA10_RS11170 (WP_252659951.1, 230 aa)
  2-C-methyl-D-erythritol 4-phosphate + CTP + H(+) = 4-CDP-2-C-methyl-D-erythritol + diphosphate
- IspE, 4-diphosphocytidyl-2-C-methyl-D-erythritol 2-phosphate synthase (COG1947; EC 2.7.1.148): NEA10_RS09285 (WP_252665062.1, 313 aa)
  4-CDP-2-C-methyl-D-erythritol + ATP = 4-CDP-2-C-methyl-D-erythritol 2-phosphate + ADP + H(+)
- IspF, 2-C-methyl-D-erythritol 2,4-cyclodiphosphate synthase (COG0245; EC 4.6.1.12): NEA10_RS16685 (WP_252662484.1, 161 aa)
  4-CDP-2-C-methyl-D-erythritol 2-phosphate = 2-C-methyl-D-erythritol 2,4-cyclic diphosphate + CMP
- IspG, 4-hydroxy-3-methylbut-2-enyl diphosphate synthase IspG/GcpE (COG0821; EC 1.17.7.1;EC 1.17.7.3): NEA10_RS14185 (WP_252661508.1, 414 aa)
  (2E)-4-hydroxy-3-methylbut-2-enyl diphosphate + 2 oxidized [2Fe-2S]-[ferredoxin] + H2O = 2-C-methyl-D-erythritol 2,4-cyclic diphosphate + 2 reduced [2Fe-2S]-[ferredoxin] + H(+); (2E)-4-hydroxy-3-methylbut-2-enyl diphosphate + oxidized [flavodoxin] + H2O + 2 H(+) = 2-C-methyl-D-erythritol 2,4-cyclic diphosphate + reduced [flavodoxin]
- IspH, 4-Hydroxy-3-methylbut-2-enyl diphosphate reductase IspH (COG0761; EC 1.17.7.4): NEA10_RS16390 (WP_252662431.1, 404 aa)
  (1) isopentenyl diphosphate + 2 oxidized [2Fe-2S]-[ferredoxin] + H2O = (2E)-4-hydroxy-3-methylbut-2-enyl diphosphate + 2 reduced [2Fe-2S]-[ferredoxin] + 2 H(+). (2) dimethylallyl diphosphate + 2 oxidized [2Fe-2S]-[ferredoxin] + H2O = (2E)-4-hydroxy-3-methylbut-2-enyl diphosphate + 2 reduced [2Fe-2S]-[ferredoxin] + 2 H(+)
Not found in this genome: DAK1 (COG2376), PksG (COG3425), HMG1 (COG1257), ERG12 (COG1577), ERG8 (COG3890), MVD1 (COG3407), Idi (COG1443)
